A KEGG organism pathway
Organism: Spiroplasma chrysopicola (Prokaryotes > Bacteria > Mycoplasmatota > Spiroplasma)
The steps and any description are KEGG's general ones. This genome's genes are matched to them by orthology.

[Genes]
secY (SCHRY_v1c02140): preprotein translocase subunit SecY [K03076]
secG (SCHRY_v1c00950): preprotein translocase subunit SecG [K03075]
secDF (SCHRY_v1c05450): bifunctional preprotein translocase subunit SecD/SecF [K12257]
SCHRY_v1c10210: inner membrane protein translocase component YidC [K03217]
secA (SCHRY_v1c01260): preprotein translocase subunit SecA [K03070; EC 7.4.2.8]
ffh (SCHRY_v1c03180): signal recognition particle [K03106; EC 3.6.5.4]
ftsY (SCHRY_v1c01000): signal recognition particle-docking protein FtsY [K03110]
lsp (SCHRY_v1c06470): lipoprotein signal peptidase [K03101; EC 3.4.23.36]

The pathway described above: Protein export - Spiroplasma chrysopicola
KEGG pathway scr03060
Class: Genetic Information Processing > Folding, sorting and degradation
